Organism: Davidia involucrata
Source: MapMan bin assignment (PLAZA 5.0)

Genes assigned to this bin (2):
- Dinv32442
- Dinv44014

MapMan bin: Cellular respiration > tricarboxylic acid cycle > mitochondrial NAD-dependent malic enzyme
Identifier: 2.3.9
Parent bin: Cellular respiration > tricarboxylic acid cycle
